Protein biosynthesis > ribosome biogenesis > rRNA biosynthesis > rRNA processing factor (RRP1)
Gossypium hirsutum, MapMan bin assignment (PLAZA 5.0)

Identifier: 17.1.1.5
Parent bin: Protein biosynthesis > ribosome biogenesis > rRNA biosynthesis

Genes assigned to this bin (4):
- Gohir.D06G023000
- Gohir.A01G123800
- Gohir.A06G025900
- Gohir.D01G111500
